A KEGG organism pathway
Organism: Talaromyces rugulosus (Eukaryotes > Fungi > Ascomycetes > Eurotiomycetes)
Derived from the reference map by orthology, which does not show that the pathway is active here.

Genes:
TRUGW13939_03878: uncharacterized protein [K02977]
TRUGW13939_05174: uncharacterized protein [K03178; EC 6.2.1.45]
TRUGW13939_08003: uncharacterized protein [K10684; EC 6.2.1.45]
TRUGW13939_05241: uncharacterized protein [K10685; EC 6.2.1.45]
TRUGW13939_05330: uncharacterized protein [K10686; EC 6.2.1.64]
TRUGW13939_10505: uncharacterized protein [K06688; EC 2.3.2.23]
TRUGW13939_11238: uncharacterized protein [K06689; EC 2.3.2.23]
TRUGW13939_11702: uncharacterized protein [K10575; EC 2.3.2.23]
TRUGW13939_08296: uncharacterized protein [K04555; EC 2.3.2.23]
TRUGW13939_05883: uncharacterized protein [K10576; EC 2.3.2.23]
TRUGW13939_04972: uncharacterized protein [K10578; EC 2.3.2.23]
TRUGW13939_02009: uncharacterized protein [K04554; EC 2.3.2.23]
TRUGW13939_04165: uncharacterized protein [K10580; EC 2.3.2.23]
TRUGW13939_10160: uncharacterized protein [K10581; EC 2.3.2.24]
TRUGW13939_10671: uncharacterized protein [K02207; EC 2.3.2.23]
TRUGW13939_03047: uncharacterized protein [K10583; EC 2.3.2.23]
TRUGW13939_05327: uncharacterized protein [K10688; EC 2.3.2.23, 2.3.2.25]
TRUGW13939_00532: uncharacterized protein [K10589; EC 2.3.2.26]
TRUGW13939_06508: uncharacterized protein [K10590; EC 2.3.2.26]
TRUGW13939_03229: uncharacterized protein [K10591; EC 2.3.2.26]
TRUGW13939_02773: uncharacterized protein [K10592; EC 2.3.2.26]
TRUGW13939_03375: uncharacterized protein [K10597; EC 2.3.2.27]
TRUGW13939_07773: uncharacterized protein [K09561; EC 2.3.2.27]
TRUGW13939_05466: uncharacterized protein [K10599; EC 2.3.2.27]
TRUGW13939_07257: uncharacterized protein [K04706; EC 2.3.2.-]
TRUGW13939_01189: uncharacterized protein [K10601; EC 2.3.2.27]
TRUGW13939_07977: uncharacterized protein [K03868; EC 2.3.2.32]
TRUGW13939_09474: uncharacterized protein [K03347]
TRUGW13939_08000: uncharacterized protein [K03094]
TRUGW13939_02845: uncharacterized protein [K03362]
TRUGW13939_03812: uncharacterized protein [K03362]
TRUGW13939_01337: uncharacterized protein [K03361]
TRUGW13939_10518: uncharacterized protein [K03361]
TRUGW13939_07021: uncharacterized protein [K03361]
TRUGW13939_01074: uncharacterized protein [K10259]
TRUGW13939_11807: uncharacterized protein [K10259]
TRUGW13939_03769: uncharacterized protein [K03360]
TRUGW13939_06468: uncharacterized protein [K03869]
TRUGW13939_00126: uncharacterized protein [K10610]
TRUGW13939_00665: uncharacterized protein [K10570]
TRUGW13939_05971: uncharacterized protein [K03349]
TRUGW13939_09036: uncharacterized protein [K03363]
TRUGW13939_04608: uncharacterized protein [K03364]
TRUGW13939_11657: uncharacterized protein [K03348]
TRUGW13939_06241: uncharacterized protein [K03350]
TRUGW13939_09211: uncharacterized protein [K03351]
TRUGW13939_11217: uncharacterized protein [K03352]
TRUGW13939_10819: uncharacterized protein [K03353]
TRUGW13939_10839: uncharacterized protein [K03355]

The pathway described above: Ubiquitin mediated proteolysis - Talaromyces rugulosus
KEGG pathway trg04120
Class: Genetic Information Processing > Folding, sorting and degradation

Protein ubiquitination plays an important role in eukaryotic cellular processes. It mainly functions as a signal for 26S proteasome dependent protein degradation. The addition of ubiquitin to proteins being degraded is performed by a reaction cascade consisting of three enzymes, named E1 (ubiquitin activating enzyme), E2 (ubiquitin conjugating enzyme), and E3 (ubiquitin ligase). Each E3 has specificity to its substrate, or proteins to be targeted by ubiquitination. Many E3s are discovered in eukaryotes and they are classified into four types: HECT type, U-box type, single RING-finger type, and multi-subunit RING-finger type. Multi-subunit RING-finger E3s are exemplified by cullin-Rbx E3s and APC/C. They consist of a RING-finger-containing subunit (RBX1 or RBX2) that functions to bind E2s, a scaffold-like cullin molecule, adaptor proteins, and a target recognizing subunit that binds substrates.
